Path2Models BMID000000141477: Phenylalanine, tyrosine and tryptophan biosynthesis
Organism: Tuber melanosporum (strain Mel28)
27 reactions and 17 genes.
The model assigns no subsystems; reactions are grouped by the KEGG pathway of their KEGG reaction, so a group may be only a fragment of its pathway. Arrows are two-way because the pipeline did not curate directions.

- 2-oxoglutarate + L-tyrosine zwitterion <=> 3-(4-hydroxyphenyl)pyruvate + L-glutamate in the intracellular. L-tyrosine:2-oxoglutarate aminotransferase (EC 2.6.1.1, 2.6.1.5, 2.6.1.57, 2.6.1.9), encoded by GSTUM_00008805001 or GSTUM_00003243001 or GSTUM_00006350001 or GSTUM_00008285001.
- CO(2) + 3-(4-hydroxyphenyl)pyruvate + NADPH <=> NADP(+) + prephenate in the intracellular. Prephenate:NADP+ oxidoreductase(decarboxylating) (EC 1.3.1.13, 1.3.1.43), encoded by GSTUM_00004491001 or GSTUM_00005152001.
- H(+) + NADPH + 3-Dehydroshikimate <=> NADP(+) + shikimate in the intracellular. Shikimate:NADP+ 3-oxidoreductase (EC 1.1.1.25, 1.1.1.282), encoded by GSTUM_00004770001.
- H(+) + 3-phosphoshikimate + ADP <=> ATP + shikimate in the intracellular. ATP:shikimate 3-phosphotransferase (EC 2.7.1.71), encoded by GSTUM_00004770001.
- 3-Dehydroshikimate + pyrroloquinoline quinol(3-) <=> pyrroloquinoline quinone + shikimate in the intracellular. Shikimate:pyrroloquinoline-quinone 3-oxidoreductase (EC 1.1.5.8, 1.1.99.25), encoded by GSTUM_00004770001.
- H(+) + NADH(2-) + 3-Dehydroshikimate <=> shikimate + NAD(+) in the intracellular. shikimate:NAD+ 3-oxidoreductase (EC 1.1.1.-, 1.1.1.25, 1.1.1.282), encoded by GSTUM_00004770001.
- H2O + NAD(+) + L-phenylalanine <=> H(+) + NADH(2-) + NH4(+) + keto-phenylpyruvate in the intracellular. L-phenylalanine:NAD+ oxidoreductase (deaminating) (EC 1.4.1.20, 1.4.1.9), encoded by GSTUM_00003243001 or GSTUM_00006350001 or GSTUM_00008285001 or GSTUM_00008805001.
- prephenate + NAD(+) <=> NADH(2-) + CO(2) + 3-(4-hydroxyphenyl)pyruvate in the intracellular. Prephenate:NAD+ oxidoreductase(decarboxylating) (EC 1.3.1.12, 1.3.1.43, 1.3.1.52), encoded by GSTUM_00004491001 or GSTUM_00005152001.
- H(+) + H2O + dioxygen + L-tyrosine zwitterion <=> H(+) + NH4(+) + 3-(4-hydroxyphenyl)pyruvate + hydrogen peroxide in the intracellular. L-Tyrosine:oxygen oxidoreductase (deaminating) (EC 1.4.3.2), encoded by GSTUM_00003243001 or GSTUM_00006350001 or GSTUM_00008285001 or GSTUM_00008805001.
- pyruvate + L-tyrosine zwitterion <=> 3-(4-hydroxyphenyl)pyruvate + L-alanine zwitterion in the intracellular. L-tyrosine:pyruvate aminotransferase (EC 2.6.1.58), encoded by GSTUM_00003243001 or GSTUM_00006350001 or GSTUM_00008285001 or GSTUM_00008805001.
- pyruvate + L-phenylalanine <=> keto-phenylpyruvate + L-alanine zwitterion in the intracellular. L-phenylalanine:pyruvate aminotransferase (EC 2.6.1.58), encoded by GSTUM_00003243001 or GSTUM_00006350001 or GSTUM_00008285001 or GSTUM_00008805001.
- 2-oxoglutarate + L-phenylalanine <=> keto-phenylpyruvate + L-glutamate in the intracellular. L-Phenylalanine:2-oxoglutarate aminotransferase (EC 2.6.1.1, 2.6.1.24, 2.6.1.42, 2.6.1.5, 2.6.1.57, 2.6.1.58, 2.6.1.60, 2.6.1.7, 2.6.1.9), encoded by GSTUM_00008805001 or GSTUM_00008285001 or GSTUM_00003243001 or GSTUM_00006350001.
- H(+) + anthranilate + pyruvate + L-glutamate <=> chorismate(2-) + L-glutamine zwitterion in the intracellular. Chorismate pyruvate-lyase (amino-accepting) (EC 4.1.3.27), encoded by GSTUM_00007952001 or GSTUM_00011071001.
- chorismate(2-) + phosphate <=> 5-O-(1-carboxylatovinyl)-3-phosphonatoshikimate in the intracellular. 5-O-(1-Carboxyvinyl)-3-phosphoshikimate phosphate-lyase (chorismate-forming) (EC 4.2.3.5), encoded by GSTUM_00010690001.
- 3-phosphoshikimate + phosphoenolpyruvate <=> 5-O-(1-carboxylatovinyl)-3-phosphonatoshikimate + phosphate in the intracellular. Phosphoenolpyruvate:3-phosphoshikimate 5-O-(1-carboxyvinyl)-transferase (EC 2.5.1.19), encoded by GSTUM_00004770001.
- H(+) + anthranilate + H2O + pyruvate <=> NH4(+) + chorismate(2-) in the intracellular. chorismate pyruvate-lyase (amino-accepting; anthranilate-forming) (EC 4.1.3.27), encoded by GSTUM_00007952001 or GSTUM_00011071001.
- chorismate(2-) <=> prephenate in the intracellular. Chorismate pyruvatemutase (EC 5.4.99.5), encoded by GSTUM_00009619001.
- H(+) + prephenate <=> CO(2) + H2O + keto-phenylpyruvate in the intracellular. prephenate hydro-lyase (decarboxylating; phenylpyruvate-forming) (EC 1.3.1.12, 4.2.1.51, 4.2.1.91), encoded by GSTUM_00002416001.
- H(+) + 1-(2-carboxylatophenylamino)-1-deoxy-D-ribulose 5-phosphate(3-) <=> CO(2) + H2O + (1S,2R)-1-C-(indol-3-yl)glycerol 3-phosphate(2-) in the intracellular. 1-(2-Carboxyphenylamino)-1-deoxy-D-ribulose-5-phosphate carboxy-lyase(cyclizing) (EC 4.1.1.48), encoded by GSTUM_00007952001.
- H2O + D-glyceraldehyde 3-phosphate + L-tryptophan zwitterion <=> L-serine + (1S,2R)-1-C-(indol-3-yl)glycerol 3-phosphate(2-) in the intracellular. L-serine hydro-lyase [adding 1-C-(indol-3-yl)glycerol 3-phosphate; L-tryptophan and glyceraldehyde-3-phosphate-forming] (EC 4.2.1.20), encoded by GSTUM_00008184001.
- H(+) + L-arogenate(1-) <=> CO(2) + H2O + L-phenylalanine in the intracellular. L-arogenate hydro-lyase (decarboxylating; L-phenylalanine-forming) (EC 4.2.1.51, 4.2.1.91), encoded by GSTUM_00002416001.
- H2O + dioxygen + L-phenylalanine <=> NH4(+) + keto-phenylpyruvate + hydrogen peroxide in the intracellular. L-Phenylalanine:oxygen oxidoreductase (deaminating) (EC 1.4.3.2), encoded by GSTUM_00003243001 or GSTUM_00006350001 or GSTUM_00008285001 or GSTUM_00008805001.
- H2O + D-erythrose 4-phosphate(2-) + phosphoenolpyruvate <=> 7-phospho-2-dehydro-3-deoxy-D-arabino-heptonate + phosphate in the intracellular. Phosphoenolpyruvate:D-erythrose-4-phosphate C-(1-carboxyvinyl)transferase (phosphate hydrolysing, 2-carboxy-2-oxoethyl-forming) (EC 2.5.1.54, 4.1.2.15), encoded by GSTUM_00001826001 or GSTUM_00002791001 or GSTUM_00004117001.
- (-)-3-dehydroquinate + phosphate <=> 7-phospho-2-dehydro-3-deoxy-D-arabino-heptonate in the intracellular. 2-Dehydro-3-deoxy-D-arabino-heptonate 7-phosphate phosphate-lyase (cyclyzing) (EC 4.2.3.4, 4.6.1.3), encoded by GSTUM_00004770001.
- anthranilate + 5-phosphoribosyl diphosphate <=> diphosphate(3-) + N-(5-phosphonato-beta-D-ribosyl)anthranilate in the intracellular. N-(5-Phospho-D-ribosyl)anthranilate:pyrophosphate phosphoribosyl-transferase (EC 2.4.2.18), encoded by GSTUM_00003941001.
- N-(5-phosphonato-beta-D-ribosyl)anthranilate <=> 1-(2-carboxylatophenylamino)-1-deoxy-D-ribulose 5-phosphate(3-) in the intracellular. N-(5-Phospho-beta-D-ribosyl)anthranilate ketol-isomerase (EC 5.3.1.24), encoded by GSTUM_00007952001.
- H2O + 3-Dehydroshikimate <=> (-)-3-dehydroquinate in the intracellular. 3-Dehydroquinate hydro-lyase (EC 4.2.1.10), encoded by GSTUM_00004770001.